Amino sugar and nucleotide sugar metabolism - Pseudovibrio sp. FO-BEG1
KEGG pathway psf00520
Organism: Pseudovibrio sp. FO-BEG1 (Prokaryotes > Bacteria > Alphaproteobacteria > Pseudovibrio)
Derived from the reference map by orthology, which does not show that the pathway is active here.
Class: Metabolism > Glycan biosynthesis and metabolism

UDP-MurNAc biosynthesis, Fru-6P => UDP-MurNAc (module M00995, complete in this genome):
Step 1: D-Fructose 6-phosphate => D-Glucosamine 6-phosphate. L-Glutamine + D-Fructose 6-phosphate <=> L-Glutamate + D-Glucosamine 6-phosphate (R00768, EC 2.6.1.16). Catalysed by glutamine---fructose-6-phosphate transaminase (isomerizing): PSE_1394, PSE_3346.
Step 2: D-Glucosamine 6-phosphate <=> alpha-D-Glucosamine 1-phosphate. alpha-D-Glucosamine 1-phosphate <=> D-Glucosamine 6-phosphate (R02060, EC 5.4.2.10). Catalysed by phosphoglucosamine mutase: glmM (PSE_4673).
Step 3: alpha-D-Glucosamine 1-phosphate => N-Acetyl-alpha-D-glucosamine 1-phosphate. Acetyl-CoA + alpha-D-Glucosamine 1-phosphate <=> CoA + N-Acetyl-alpha-D-glucosamine 1-phosphate (R05332, EC 2.3.1.157). Catalysed by bifunctional UDP-N-acetylglucosamine pyrophosphorylase / glucosamine-1-phosphate N-acetyltransferase: glmU (PSE_3347); glucosamine-1-phosphate N-acetyltransferase: PSE_2179.
Step 4: N-Acetyl-alpha-D-glucosamine 1-phosphate => UDP-N-acetyl-alpha-D-glucosamine. UTP + N-Acetyl-alpha-D-glucosamine 1-phosphate <=> Diphosphate + UDP-N-acetyl-alpha-D-glucosamine (R00416, EC 2.7.7.23). Catalysed by bifunctional UDP-N-acetylglucosamine pyrophosphorylase / glucosamine-1-phosphate N-acetyltransferase: glmU.
Step 5: UDP-N-acetyl-alpha-D-glucosamine => UDP-N-acetyl-3-(1-carboxyvinyl)-D-glucosamine. Phosphoenolpyruvate + UDP-N-acetyl-alpha-D-glucosamine <=> UDP-N-acetyl-3-(1-carboxyvinyl)-D-glucosamine + Orthophosphate (R00660, EC 2.5.1.7). Catalysed by UDP-N-acetylglucosamine 1-carboxyvinyltransferase: murA1 (PSE_1773).
Step 6: UDP-N-acetyl-3-(1-carboxyvinyl)-D-glucosamine => UDP-N-acetylmuramate. UDP-N-acetylmuramate + NAD+ <=> UDP-N-acetyl-3-(1-carboxyvinyl)-D-glucosamine + NADH + H+ (R03191, EC 1.3.1.98). Catalysed by UDP-N-acetylmuramate dehydrogenase: murB (PSE_4270). Alternatively: UDP-N-acetylmuramate + NADP+ <=> UDP-N-acetyl-3-(1-carboxyvinyl)-D-glucosamine + NADPH + H+ (R03192, EC 1.3.1.98). Catalysed by UDP-N-acetylmuramate dehydrogenase: murB.

UDP-Glc biosynthesis, Glc => UDP-Glc (module M00549, complete in this genome):
Step 1: alpha-D-Glucose => alpha-D-Glucose 6-phosphate. ATP + alpha-D-Glucose <=> ADP + alpha-D-Glucose 6-phosphate (R01786, EC 2.7.1.2). Catalysed by glucokinase: glk (PSE_1032).
Step 2: alpha-D-Glucose 6-phosphate <=> D-Glucose 1-phosphate. D-Glucose 1-phosphate <=> alpha-D-Glucose 6-phosphate (R00959, EC 5.4.2.2). Catalysed by phosphomannomutase / phosphoglucomutase: algC (PSE_2526).
Step 3: D-Glucose 1-phosphate <=> UDP-glucose. UTP + D-Glucose 1-phosphate <=> Diphosphate + UDP-glucose (R00289, EC 2.7.7.9). Catalysed by UTP--glucose-1-phosphate uridylyltransferase: exoN (PSE_3207).

GDP-Man biosynthesis, Fru-6P => GDP-Man (module M01000, complete in this genome):
Step 1: D-Fructose 6-phosphate <=> D-Mannose 6-phosphate. D-Mannose 6-phosphate <=> D-Fructose 6-phosphate (R00772, EC 5.3.1.8). Catalysed by mannose-1-phosphate guanylyltransferase / mannose-6-phosphate isomerase: PSE_2525; mannose-6-phosphate isomerase: PSE_4879.
Step 2: D-Mannose 6-phosphate <=> D-Mannose 1-phosphate (R01818, EC 5.4.2.8). Catalysed by phosphomannomutase / phosphoglucomutase: algC.
Step 3: D-Mannose 1-phosphate <=> GDP-mannose. GTP + D-Mannose 1-phosphate <=> Diphosphate + GDP-mannose (R00885, EC 2.7.7.13). Catalysed by mannose-1-phosphate guanylyltransferase / mannose-6-phosphate isomerase: PSE_2525.

UDP-GlcA/GalA biosynthesis, UDP-Glc => UDP-GlcA => UDP-GalA (module M00999, complete in this genome):
Step 1: UDP-glucose => UDP-glucuronate. UDP-glucose + H2O + 2 NAD+ <=> UDP-glucuronate + 2 NADH + 2 H+ (R00286, EC 1.1.1.22). Catalysed by UDPglucose 6-dehydrogenase: tuaD (PSE_2590).
Step 2: UDP-glucuronate <=> UDP-D-galacturonate (R01385, EC 5.1.3.6). Catalysed by UDP-glucuronate 4-epimerase: PSE_3208.

UDP-MurNAc biosynthesis, anhMurNAc => UDP-MurNAc (module M00996, partly present):
Step 1: 1,6-Anhydro-N-acetyl-beta-muramate => N-Acetylmuramic acid 6-phosphate. ATP + 1,6-Anhydro-N-acetyl-beta-muramate + H2O <=> ADP + N-Acetylmuramic acid 6-phosphate (R12755, EC 2.7.1.170). Catalysed by anhydro-N-acetylmuramic acid kinase: anmK (PSE_3955).
Step 2: N-Acetylmuramic acid 6-phosphate => N-Acetylmuramate. Reaction R11785. No gene is listed for this step.
Step 3: N-Acetylmuramate => N-Acetylmuramic acid alpha-1-phosphate. N-Acetylmuramate + ATP <=> N-Acetylmuramic acid alpha-1-phosphate + ADP (R11024, EC 2.7.1.221). Catalysed by N-acetylmuramate 1-kinase: PSE_0650.
Step 4: N-Acetylmuramic acid alpha-1-phosphate => UDP-N-acetylmuramate. N-Acetylmuramic acid alpha-1-phosphate + UTP <=> UDP-N-acetylmuramate + Diphosphate (R11025, EC 2.7.7.99). Catalysed by N-acetyl-alpha-D-muramate 1-phosphate uridylyltransferase: PSE_0651.

Further reactions:
- UDP-glucuronate => UDP-D-xylose. UDP-glucuronate <=> UDP-D-xylose + CO2 (R01384, EC 4.1.1.35). Catalysed by UDP-glucuronate decarboxylase: PSE_1984.
- N-Acetyl-D-glucosamine => N-Acetyl-D-glucosamine 6-phosphate. ATP + N-Acetyl-D-glucosamine <=> ADP + N-Acetyl-D-glucosamine 6-phosphate (R01201, EC 2.7.1.59). Catalysed by N-acetylglucosamine kinase: PSE_1396.
- UDP-glucose <=> UDP-alpha-D-galactose (R00291, EC 5.1.3.2). Catalysed by UDP-glucose 4-epimerase: PSE_2322, exoB (PSE_3218), PSE_3660.
- UDP-N-acetyl-alpha-D-glucosamine <=> UDP-N-acetyl-D-mannosamine (R00420, EC 5.1.3.14). Catalysed by UDP-N-acetylglucosamine 2-epimerase (non-hydrolysing): wecB (PSE_3165).
- N-Acetyl-D-glucosamine 6-phosphate => D-Glucosamine 6-phosphate. N-Acetyl-D-glucosamine 6-phosphate + H2O <=> D-Glucosamine 6-phosphate + Acetate (R02059, EC 3.5.1.25). Catalysed by N-acetylglucosamine-6-phosphate deacetylase: nagA (PSE_1398).
- N-Acetyl-D-glucosamine => N-Acetyl-alpha-D-glucosamine 1-phosphate. N-Acetyl-D-glucosamine + ATP <=> N-Acetyl-alpha-D-glucosamine 1-phosphate + ADP (R08968, EC 2.7.1.162, 2.7.1.-). Catalysed by N-acetylmuramate 1-kinase: PSE_0650.
- D-Glucosamine => D-Glucosamine 6-phosphate. ATP + D-Glucosamine <=> ADP + D-Glucosamine 6-phosphate (R01961, EC 2.7.1.8). Catalysed by glucosamine kinase: PSE_4341.
- Chitobiose => N-Acetyl-D-glucosamine. Chitobiose + H2O <=> 2 N-Acetyl-D-glucosamine (R00022, EC 3.2.1.52). Catalysed by beta-N-acetylhexosaminidase: nagZ (PSE_3244); hexosaminidase: hex20 (PSE_1387).
- N-Acetylmuramic acid 6-phosphate <=> N-Acetyl-D-glucosamine 6-phosphate. (R)-Lactate + N-Acetyl-D-glucosamine 6-phosphate <=> N-Acetylmuramic acid 6-phosphate + H2O (R08555, EC 4.2.1.126). Catalysed by N-acetylmuramic acid 6-phosphate etherase: murQ (PSE_0913).
- alpha-D-Glucose 6-phosphate <=> beta-D-Fructose 6-phosphate (R02740, EC 5.3.1.9). Catalysed by glucose-6-phosphate isomerase: gPI (PSE_4148).
- alpha-D-Glucose 6-phosphate <=> D-Fructose 6-phosphate (R13199, EC 5.3.1.9). Catalysed by glucose-6-phosphate isomerase: gPI.
- UDP-glucose => UDP-6-sulfoquinovose. UDP-glucose + Sulfite <=> UDP-6-sulfoquinovose + H2O (R05775, EC 3.13.1.1). Catalysed by UDP-sulfoquinovose synthase: PSE_2321, PSE_p0373.
- D-Mannose => D-Mannose 6-phosphate. Protein N(pi)-phospho-L-histidine + D-Mannose <=> Protein histidine + D-Mannose 6-phosphate (R02630, EC 2.7.1.191). Catalysed by mannose PTS system EIIA component: PSE_0644.
- D-Fructose => D-Fructose 6-phosphate. ATP + D-Fructose <=> ADP + D-Fructose 6-phosphate (R00760, EC 2.7.1.4). Catalysed by fructokinase: PSE_2518.
- D-Glucose => alpha-D-Glucose 6-phosphate. Protein N(pi)-phospho-L-histidine + D-Glucose <=> Protein histidine + alpha-D-Glucose 6-phosphate (R02738, EC 2.7.1.199). Catalysed by glucose PTS system EIICB or EIICBA component: PSE_1869.

Modules complete in this genome:
- UDP-Glc biosynthesis, Glc => UDP-Glc (M00549)
- UDP-GlcNAc biosynthesis, prokaryotes, Fru-6P => UDP-GlcNAc (M00909)
- UDP-MurNAc biosynthesis, Fru-6P => UDP-MurNAc (M00995)
- UDP-GlcA/GalA biosynthesis, UDP-Glc => UDP-GlcA => UDP-GalA (M00999)
- GDP-Man biosynthesis, Fru-6P => GDP-Man (M01000)
